A KEGG organism pathway
Organism: Leptospira weilii (Prokaryotes > Bacteria > Spirochaetota > Leptospira)
The steps and any description are KEGG's general ones. This genome's genes are matched to them by orthology.

Reactions
  L-Selenocysteine => L-Alanine + Hydrogen selenide. L-Selenocysteine + Reduced acceptor <=> Hydrogen selenide + L-Alanine + Acceptor (R03599, EC 4.4.1.16). Catalysed by cysteine desulfurase / selenocysteine lyase: FHG68_16815.
  Selenate => Adenylyl selenate. ATP + Selenate <=> Diphosphate + Adenylyl selenate (R04929, EC 2.7.7.4). Catalysed by sulfate adenylyltransferase subunit 1: FHG68_18565; sulfate adenylyltransferase subunit 2: cysD (FHG68_18570).
  L-Selenocysteine => L-Selenocystathionine. O-Phosphorylhomoserine + L-Selenocysteine <=> L-Selenocystathionine + Orthophosphate (R04944, EC 2.5.1.48). Catalysed by cystathionine gamma-synthase: FHG68_00480.
  Selenohomocysteine => L-Selenomethionine. Selenohomocysteine + 5-Methyltetrahydropteroyltri-L-glutamate <=> L-Selenomethionine + Tetrahydropteroyltri-L-glutamate (R09365, EC 2.1.1.13). Catalysed by 5-methyltetrahydrofolate--homocysteine methyltransferase: metH (FHG68_20015).
  L-Selenomethionine => Selenomethionyl-tRNA(Met). ATP + L-Selenomethionine + tRNA(Met) <=> AMP + Diphosphate + Selenomethionyl-tRNA(Met) (R04773, EC 6.1.1.10). Catalysed by methionyl-tRNA synthetase: metG (FHG68_17280).
  L-Selenocysteine => L-Selenocystathionine. O-Succinyl-L-homoserine + L-Selenocysteine <=> L-Selenocystathionine + Succinate (R04946, EC 2.5.1.48). Catalysed by cystathionine gamma-synthase: FHG68_00480.
  Selenite => Hydrogen selenide. Hydrogen selenide + 3 NADP+ + 3 H2O <=> Selenite + 3 NADPH + 5 H+ (R03596, EC 1.8.1.9). Catalysed by thioredoxin reductase (NADPH): trxB (FHG68_11215).
  Methylselenic acid => Methaneselenol. 2 NADPH + 2 H+ + Methylselenic acid <=> 2 NADP+ + 2 H2O + Methaneselenol (R09372, EC 1.8.1.9). Catalysed by thioredoxin reductase (NADPH): trxB.

This pathway is Selenocompound metabolism - Leptospira weilii.
KEGG pathway lwl00450
Class: Metabolism > Metabolism of other amino acids
